Drug metabolism in Desmospora sp 8437
Subsystem of AGORA2 Desmospora sp 8437, a genome-scale metabolic model of Desmospora sp 8437, version 2.01. It holds 3 reactions and 4 genes.

1. Alkaline Phosphatase (Fostamatinib) (ALKP_R788)
   O2 + R788 (Fostamatinib) → CO2 + H+ + phosphate + R406  (cytosol)
   Genes: 997346.3.1059.peg or 997346.3.3405.peg

2. Glycerone Phosphate Phosphohydrolase (Fostamatinib) (ALKP_R788e)
   O2 [extracellular space] + R788 (Fostamatinib) [extracellular space] → CO2 [extracellular space] + H+ [cytosol] + phosphate [cytosol] + R406 [extracellular space]
   Genes: 997346.3.2074.peg

3. Cytidine Deaminase (Gemcitabine) (DFDCYTDD)
   Gemcitabine + H2O + H+ → 2,2-Difluorodeoxyuridine + Ammonium  (cytosol)
   Genes: 997346.3.1288.peg

Genes: 997346.3.1059.peg, 997346.3.3405.peg, 997346.3.2074.peg, 997346.3.1288.peg